# MED12
Organism: Homo sapiens
Evidence: text mining, prediction, high-throughput screens or automatic expansion of pathway diagrams; not curated as such by hand
Identifier: Q93074
Protein name: Mediator of RNA polymerase II transcription subunit 12

Text-mined or predicted regulation:
- GLI3 (Transcription activator GLI3) induces transcription of MED12 [ExTRI; PMID 17000779]
- Transcription factors without a cited paper, each regulates transcription of MED12: CTCF [HOCOMOCO, JASPAR, PAZAR, DoRothEA confidence C]; DEAF1 [ReMap, DoRothEA confidence D]; PRDM14, STAT1, TFAP2C [PAZAR, DoRothEA confidence D]